Oxidative phosphorylation - Anaerolinea thermophila
KEGG pathway atm00190
Organism: Anaerolinea thermophila (Prokaryotes > Bacteria > Chloroflexota > Anaerolinea)
Genes are placed on KEGG's reference pathway by orthology. The organism may not use every step.
Class: Metabolism > Energy metabolism

Reactions
- Succinate + Quinone => Fumarate + Hydroquinone. Quinone + Succinate <=> Hydroquinone + Fumarate (R02164, EC 1.3.5.1). Catalysed by succinate dehydrogenase flavoprotein subunit: sdhA (ANT_22150); succinate dehydrogenase iron-sulfur subunit: sdhB (ANT_22140), sdhB (ANT_27590); succinate dehydrogenase cytochrome b subunit: sdhC (ANT_27580), sdhC (ANT_22170); succinate dehydrogenase membrane anchor subunit: sdhD (ANT_22160), sdhD (ANT_27570).
- Ubiquinone + NADH + H+ => Ubiquinol + NAD+. Ubiquinone + NADH + H+ + 4 H+ <=> Ubiquinol + NAD+ + 4 H+ (R11945, EC 7.1.1.2). Catalysed by NADH-quinone oxidoreductase subunit A: ANT_10410, nuoA (ANT_08290); NADH-quinone oxidoreductase subunit B: nuoB (ANT_08300), ANT_18240; NADH-quinone oxidoreductase subunit C: nuoC (ANT_08310); NADH-quinone oxidoreductase subunit D: nuoD (ANT_08320); NADH-quinone oxidoreductase subunit E: ANT_17770, nuoE (ANT_08330), ANT_17810; NADH-quinone oxidoreductase subunit F: nuoF (ANT_08340); NADH-quinone oxidoreductase subunit G: nuoG (ANT_08350); NADH-quinone oxidoreductase subunit H: nuoH (ANT_10420), nuoH (ANT_08360), ANT_22020; NADH-quinone oxidoreductase subunit I: nuoI (ANT_08370), ANT_18220; NADH-quinone oxidoreductase subunit J: ANT_10430, nuoJ (ANT_08380); NADH-quinone oxidoreductase subunit K: nuoK (ANT_08390), ANT_22090; NADH-quinone oxidoreductase subunit L: ANT_10450, nuoL (ANT_08400), ANT_22080; NADH-quinone oxidoreductase subunit M: nuoM (ANT_10470), nuoM (ANT_08410), nuoM (ANT_10460); NADH-quinone oxidoreductase subunit N: ANT_10480, nuoN (ANT_08420), ANT_00310; bidirectional [NiFe] hydrogenase diaphorase subunit: hoxE (ANT_12510); bidirectional [NiFe] hydrogenase diaphorase subunit: hoxF (ANT_12520); bidirectional [NiFe] hydrogenase diaphorase subunit: hoxU (ANT_12530); NADH-quinone oxidoreductase subunit C/D: nuoC_nuoD (ANT_18230).

Other genes on the map
- ANT_28670: putative oxidoreductase [K03885; EC 1.6.5.9]
- ctaB (ANT_05240): protoheme IX farnesyltransferase [K02257; EC 2.5.1.141]
- ANT_05280: cytochrome c oxidase, subunit III [K02276; EC 7.1.1.9]
- ANT_05300: cytochrome c oxidase, subunit I [K02274; EC 7.1.1.9]
- ANT_05310: cytochrome c oxidase, subunit II [K02275; EC 7.1.1.9]
- ANT_15540: cytochrome oxidase assembly family protein [K02259; EC 1.17.99.9]
- cydA (ANT_22790): cytochrome d ubiquinol oxidase subunit 1 [K00425; EC 7.1.1.7]
- cydB (ANT_22800): cytochrome d ubiquinol oxidase subunit 2 [K00426; EC 7.1.1.7]
- atpA (ANT_13770): ATP synthase subunit alpha [K02111; EC 7.1.2.2, 7.2.2.1]
- atpD (ANT_13790): ATP synthase subunit beta [K02112; EC 7.1.2.2, 7.2.2.1]
- atpG (ANT_13780): ATP synthase gamma chain [K02115]
- atpC (ANT_13800): ATP synthase epsilon chain [K02114]
- atpB (ANT_10520): ATP synthase a chain [K02108]
- atpF_atpH (ANT_10540): ATP synthase B chain/ATP synthase delta chain [K02109]
- atpE (ANT_10530): ATP synthase C chain [K02110]
- ANT_07360: cation-transporting ATPase [K01535; EC 7.1.2.1]
- ppa (ANT_15570): inorganic pyrophosphatase [K01507; EC 3.6.1.1]

Modules complete in this genome
- NADH:quinone oxidoreductase, prokaryotes (M00144)
- Succinate dehydrogenase, prokaryotes (M00149)
- Cytochrome c oxidase, prokaryotes (M00155)
